A KEGG organism pathway
Organism: Pseudemcibacter aquimaris (Prokaryotes > Bacteria > Alphaproteobacteria > Pseudemcibacter)
Genes are placed on KEGG's reference pathway by orthology. The organism may not use every step.

Reaction sequence 1
(1) Pantothenate => D-4'-Phosphopantothenate. ATP + Pantothenate <=> ADP + D-4'-Phosphopantothenate (R03018, EC 2.7.1.33). Catalysed by type III pantothenate kinase: KW060_05390.
(2) D-4'-Phosphopantothenate => (R)-4'-Phosphopantothenoyl-L-cysteine. CTP + D-4'-Phosphopantothenate + L-Cysteine <=> CMP + Diphosphate + (R)-4'-Phosphopantothenoyl-L-cysteine (R04231, EC 6.3.2.5). Catalysed by phosphopantothenoylcysteine decarboxylase / phosphopantothenate---cysteine ligase: coaBC (KW060_15805).
(3) (R)-4'-Phosphopantothenoyl-L-cysteine => Pantetheine 4'-phosphate. (R)-4'-Phosphopantothenoyl-L-cysteine <=> Pantetheine 4'-phosphate + CO2 (R03269, EC 4.1.1.36). Catalysed by phosphopantothenoylcysteine decarboxylase / phosphopantothenate---cysteine ligase: coaBC.
(4) Pantetheine 4'-phosphate <=> Dephospho-CoA. ATP + Pantetheine 4'-phosphate <=> Diphosphate + Dephospho-CoA (R03035, EC 2.7.7.3). Catalysed by pantetheine-phosphate adenylyltransferase: coaD (KW060_09530).
(5) Dephospho-CoA => CoA. ATP + Dephospho-CoA <=> ADP + CoA (R00130, EC 2.7.1.24). Catalysed by dephospho-CoA kinase: coaE (KW060_15460).

Reaction sequence 2 (genes listed for only part of it)
(1) L-Valine <=> 3-Methyl-2-oxobutanoic acid. L-Valine + 2-Oxoglutarate <=> 3-Methyl-2-oxobutanoic acid + L-Glutamate (R01214, EC 2.6.1.42). Catalysed by branched-chain amino acid aminotransferase: KW060_06115.
(2) 3-Methyl-2-oxobutanoic acid => 2-Dehydropantoate. 5,10-Methylenetetrahydrofolate + 3-Methyl-2-oxobutanoic acid + H2O <=> Tetrahydrofolate + 2-Dehydropantoate (R01226, EC 2.1.2.11). Catalysed by 3-methyl-2-oxobutanoate hydroxymethyltransferase: panB (KW060_02810).
(3) 2-Dehydropantoate <=> (R)-Pantoate. Reaction R02472. No gene is listed for this step.
(4) New starting compound: L-Aspartate => beta-Alanine. Reaction R00489. No gene is listed for this step.
(5) (R)-Pantoate + beta-Alanine => Pantothenate. ATP + (R)-Pantoate + beta-Alanine <=> AMP + Diphosphate + Pantothenate (R02473, EC 6.3.2.1). Catalysed by pantoate--beta-alanine ligase: panC (KW060_02805).

Further reactions
  3-Aminopropanal => beta-Alanine. 3-Aminopropanal + NAD+ + H2O <=> beta-Alanine + NADH + H+ (R00904, EC 1.2.1.3). Catalysed by aldehyde dehydrogenase (NAD+): KW060_05790, KW060_07540.
  Pantetheine 4'-phosphate <=> Dephospho-CoA. Dephospho-CoA + H2O <=> Pantetheine 4'-phosphate + AMP (R03036, EC 3.6.1.9). Catalysed by nucleoside triphosphate diphosphatase: mazG (KW060_05750).
  CoA + Apo-[acyl-carrier protein] => Acyl-carrier protein + Adenosine 3',5'-bisphosphate. CoA + Apo-[acyl-carrier protein] <=> Adenosine 3',5'-bisphosphate + Acyl-carrier protein (R01625, EC 2.7.8.7). Catalysed by holo-[acyl-carrier protein] synthase: acpS (KW060_04305).
  Pyruvate => (S)-2-Acetolactate. (S)-2-Acetolactate + CO2 <=> 2 Pyruvate (R00226, EC 2.2.1.6). Catalysed by acetolactate synthase I/II/III large subunit: KW060_09975, KW060_10290; acetolactate synthase I/III small subunit: ilvN (KW060_10285).
  (S)-2-Acetolactate => (R)-2,3-Dihydroxy-3-methylbutanoate. (R)-2,3-Dihydroxy-3-methylbutanoate + NADP+ <=> (S)-2-Acetolactate + NADPH + H+ (R04439, EC 1.1.1.86). Catalysed by ketol-acid reductoisomerase: ilvC (KW060_10280).
  (R)-2,3-Dihydroxy-3-methylbutanoate => 3-Methyl-2-oxobutanoic acid. (R)-2,3-Dihydroxy-3-methylbutanoate <=> 3-Methyl-2-oxobutanoic acid + H2O (R04441, EC 4.2.1.9). Catalysed by dihydroxy-acid dehydratase: ilvD (KW060_13015).
  5,6-Dihydrouracil => 3-Ureidopropionate. 5,6-Dihydrouracil + H2O <=> 3-Ureidopropionate (R02269, EC 3.5.2.2). Catalysed by dihydropyrimidinase: hydA (KW060_15085).
  3-Ureidopropionate => beta-Alanine. 3-Ureidopropionate + H2O <=> beta-Alanine + CO2 + Ammonia (R00905, EC 3.5.1.6). Catalysed by beta-ureidopropionase / N-carbamoyl-L-amino-acid hydrolase: KW060_12755.
  Pantetheine => Pantetheine 4'-phosphate. ATP + Pantetheine <=> ADP + Pantetheine 4'-phosphate (R02971, EC 2.7.1.33). Catalysed by type III pantothenate kinase: KW060_05390.
  N-((R)-Pantothenoyl)-L-cysteine => (R)-4'-Phosphopantothenoyl-L-cysteine. ATP + N-((R)-Pantothenoyl)-L-cysteine <=> ADP + (R)-4'-Phosphopantothenoyl-L-cysteine (R04391, EC 2.7.1.33). Catalysed by type III pantothenate kinase: KW060_05390.

This pathway is Pantothenate and CoA biosynthesis - Pseudemcibacter aquimaris.
KEGG pathway paqi00770
Class: Metabolism > Metabolism of cofactors and vitamins

Modules complete in this genome
  Valine/isoleucine biosynthesis, pyruvate => valine / 2-oxobutanoate => isoleucine (M00019)
  Coenzyme A biosynthesis, pantothenate => CoA (M00120)
